Pathway: Spliceosome - Alexandromys fortis (reed vole) (part 1 of 2)
KEGG pathway mfot03040
Organism: Alexandromys fortis (reed vole) (Eukaryotes > Animals > Mammals > Rodents)
Projected from a reference pathway through KEGG orthologs, so not all of it need apply to this organism.
Class: Genetic Information Processing > Transcription

## Genes
- 126494897: heat shock 70 kDa protein 1A [K03283]
- Hspa1l (126494898): heat shock 70 kDa protein 1-like [K03283]
- 126495372: heat shock 70 kDa protein 1A [K03283]
- 126495373: heat shock 70 kDa protein 1A [K03283]
- Hspa8 (126495911): heat shock cognate 71 kDa protein [K03283]
- 126502327: heat shock cognate 71 kDa protein-like [K03283]
- Hspa6 (126511180): LOW QUALITY PROTEIN: heat shock 70 kDa protein 6 [K03283]
- Snw1 (126507701): SNW domain-containing protein 1 [K06063]
- 126511735: SNW domain-containing protein 1-like [K06063]
- Ppie (126513184): peptidyl-prolyl cis-trans isomerase E isoform X1 [K09564; EC 5.2.1.8]
- Ppih (126513118): peptidyl-prolyl cis-trans isomerase H [K09567; EC 5.2.1.8]
- 126495467: pre-mRNA-processing factor 19-like [K10599; EC 2.3.2.27]
- 126496200: pre-mRNA-processing factor 19-like [K10599; EC 2.3.2.27]
- Prpf19 (126498916): pre-mRNA-processing factor 19 [K10599; EC 2.3.2.27]
- Snrpb (126496772): small nuclear ribonucleoprotein-associated proteins B and B' [K11086]
- 126505899: small nuclear ribonucleoprotein-associated protein B-like [K11086]
- 126489626: small nuclear ribonucleoprotein Sm D1-like [K11087]
- Snrpd1 (126505656): small nuclear ribonucleoprotein Sm D1 isoform X1 [K11087]
- Snrpd3 (126501585): small nuclear ribonucleoprotein Sm D3 [K11088]
- Snrpa (126492566): U1 small nuclear ribonucleoprotein A [K11091]
- 126512491: U1 small nuclear ribonucleoprotein A-like [K11091]
- Snrpa1 (126505942): U2 small nuclear ribonucleoprotein A' [K11092]
- Snrnp70 (126488038): U1 small nuclear ribonucleoprotein 70 kDa [K11093]
- Snrpb2 (126512060): U2 small nuclear ribonucleoprotein B'' [K11094]
- Snrpc (126501047): U1 small nuclear ribonucleoprotein C [K11095]
- 126503402: U1 small nuclear ribonucleoprotein C [K11095]
- 126486575: small nuclear ribonucleoprotein Sm D2-like [K11096]
- Snrpd2 (126491006): small nuclear ribonucleoprotein Sm D2 [K11096]
- 126503518: small nuclear ribonucleoprotein Sm D2-like [K11096]
- 126512506: small nuclear ribonucleoprotein Sm D2-like [K11096]
- 126514286: small nuclear ribonucleoprotein Sm D2-like [K11096]
- 126500889: small nuclear ribonucleoprotein E [K11097]
- 126501454: small nuclear ribonucleoprotein E-like [K11097]
- Snrpe (126505097): small nuclear ribonucleoprotein E [K11097]
- 126499396: LOW QUALITY PROTEIN: small nuclear ribonucleoprotein F-like [K11098]
- Snrpf (126503836): small nuclear ribonucleoprotein F [K11098]
- 126504970: small nuclear ribonucleoprotein F-like [K11098]
- 126487417: small nuclear ribonucleoprotein G-like [K11099]
- 126502295: small nuclear ribonucleoprotein G [K11099]
- 126505614: small nuclear ribonucleoprotein G-like [K11099]
- Snrpg (126515580): small nuclear ribonucleoprotein G isoform X1 [K11099]
- Sart1 (126498439): U4/U6.U5 tri-snRNP-associated protein 1 isoform X1 [K11984]
- Lsm2 (126494893): U6 snRNA-associated Sm-like protein LSm2 isoform X1 [K12621]
- 126496803: U6 snRNA-associated Sm-like protein LSm3 [K12622]
- 126508151: U6 snRNA-associated Sm-like protein LSm3 [K12622]
- Lsm3 (126512468): U6 snRNA-associated Sm-like protein LSm3 [K12622]
- Lsm4 (126491837): U6 snRNA-associated Sm-like protein LSm4 [K12623]
- Lsm5 (126509594): U6 snRNA-associated Sm-like protein LSm5 [K12624]
- 126507741: U6 snRNA-associated Sm-like protein LSm6 [K12625]
- 126510383: U6 snRNA-associated Sm-like protein LSm6 [K12625]
- Lsm6 (126513261): U6 snRNA-associated Sm-like protein LSm6 [K12625]
- Lsm7 (126489263): U6 snRNA-associated Sm-like protein LSm7 isoform X1 [K12626]
- Lsm8 (126503916): LSM8 homolog, U6 small nuclear RNA associated [K12627]
- Prpf4 (126493896): U4/U6 small nuclear ribonucleoprotein Prp4 [K12662]
- Ppil1 (126501829): peptidyl-prolyl cis-trans isomerase-like 1 [K12733; EC 5.2.1.8]
- Hnrnpa3 (126487133): heterogeneous nuclear ribonucleoprotein A3 isoform X1 [K12741]
- Hnrnpa1 (126491180): heterogeneous nuclear ribonucleoprotein A1 isoform X1 [K12741]
- 126512584: heterogeneous nuclear ribonucleoprotein A3-like [K12741]
- 126512735: LOW QUALITY PROTEIN: heterogeneous nuclear ribonucleoprotein A3-like [K12741]
- 126515736: LOW QUALITY PROTEIN: heterogeneous nuclear ribonucleoprotein A3-like [K12741]
- Ddx46 (126502691): probable ATP-dependent RNA helicase DDX46 isoform X1 [K12811; EC 5.6.2.7]
- Ddx39b (126494875): spliceosome RNA helicase DDX39B [K12812; EC 5.6.2.7]
- Dhx16 (126494392): pre-mRNA-splicing factor ATP-dependent RNA helicase DHX16 isoform X1 [K12813; EC 5.6.2.6]
- Dhx38 (126502918): pre-mRNA-splicing factor ATP-dependent RNA helicase PRP16 [K12815; EC 5.6.2.6]
- Cdc40 (126487609): pre-mRNA-processing factor 17 [K12816]
- Prpf18 (126506704): pre-mRNA-splicing factor 18 [K12817]
- Dhx8 (126510345): LOW QUALITY PROTEIN: ATP-dependent RNA helicase DHX8 [K12818; EC 5.6.2.6]
- Slu7 (126499455): pre-mRNA-splicing factor SLU7 [K12819]
- Dhx15 (126506349): ATP-dependent RNA helicase DHX15 isoform X1 [K12820; EC 5.6.2.6]
- Prpf40b (126494921): pre-mRNA-processing factor 40 homolog B isoform X1 [K12821]
- Prpf40a (126500254): pre-mRNA-processing factor 40 homolog A isoform X1 [K12821]
- Rbm25 (126515143): RNA-binding protein 25 isoform X1 [K12822]
- Ddx5 (126514972): probable ATP-dependent RNA helicase DDX5 [K12823; EC 5.6.2.7]
- Tcerg1 (126513302): transcription elongation regulator 1 isoform X1 [K12824]
- Sf3a1 (126500962): splicing factor 3A subunit 1 [K12825]
- Sf3a2 (126489214): splicing factor 3A subunit 2 [K12826]
- Sf3a3 (126513169): splicing factor 3A subunit 3 [K12827]
- Sf3b1 (126511798): splicing factor 3B subunit 1 isoform X1 [K12828]
- Sf3b2 (126498617): splicing factor 3B subunit 2 isoform X1 [K12829]
- Sf3b3 (126502462): splicing factor 3B subunit 3 [K12830]
- Sf3b4 (126489977): splicing factor 3B subunit 4 [K12831]
- Sf3b5 (126488644): splicing factor 3B subunit 5 [K12832]
- Sf3b6 (126496158): splicing factor 3B subunit 6 [K12833]
- Phf5a (126515782): PHD finger-like domain-containing protein 5A isoform X1 [K12834]
- Ddx42 (126514951): ATP-dependent RNA helicase DDX42 isoform X1 [K12835; EC 5.6.2.7]
- U2af1l4 (126486790): splicing factor U2AF 26 kDa subunit isoform X1 [K12836]
- U2af1 (126501124): splicing factor U2AF 35 kDa subunit isoform X1 [K12836]
- 126489636: LOW QUALITY PROTEIN: splicing factor U2AF 65 kDa subunit-like [K12837]
- U2af2 (126493672): splicing factor U2AF 65 kDa subunit isoform X1 [K12837]
- 126496223: splicing factor U2AF 65 kDa subunit-like isoform X1 [K12837]
- Puf60 (126503510): poly(U)-binding-splicing factor PUF60 isoform X1 [K12838]
- 126491672: survival of motor neuron-related-splicing factor 30-like [K12839]
- 126491690: survival of motor neuron-related-splicing factor 30-like [K12839]
- Smndc1 (126505404): survival of motor neuron-related-splicing factor 30 isoform X1 [K12839]
- 126506030: splicing factor 45-like [K12840]
- Rbm17 (126506743): splicing factor 45 [K12840]
- Cherp (126492209): calcium homeostasis endoplasmic reticulum protein isoform X1 [K12841]
- U2surp (126510599): U2 snRNP-associated SURP motif-containing protein isoform X1 [K12842]
- Prpf3 (126490027): U4/U6 small nuclear ribonucleoprotein Prp3 isoform X1 [K12843]
- Prpf31 (126493063): U4/U6 small nuclear ribonucleoprotein Prp31 [K12844]
- 126494629: NHP2-like protein 1 [K12845]
- 126514607: NHP2-like protein 1 [K12845]
- Snu13 (126515830): NHP2-like protein 1 [K12845]
- Snrnp27 (126515581): U4/U6.U5 small nuclear ribonucleoprotein 27 kDa protein [K12846]
- Usp39 (126495273): U4/U6.U5 tri-snRNP-associated protein 2 isoform X1 [K12847]
- Zmat2 (126493392): zinc finger matrin-type protein 2 [K12848]
- Prpf38a (126498030): pre-mRNA-splicing factor 38A [K12849]
- Prpf38b (126487902): pre-mRNA-splicing factor 38B [K12850]
- Eftud2 (126510154): 116 kDa U5 small nuclear ribonucleoprotein component isoform X1 [K12852]
- Snrnp200 (126494277): U5 small nuclear ribonucleoprotein 200 kDa helicase [K12854; EC 5.6.2.6]
- Prpf6 (126507002): pre-mRNA-processing factor 6 [K12855]
- Prpf8 (126492411): pre-mRNA-processing-splicing factor 8 [K12856]
- Snrnp40 (126509691): U5 small nuclear ribonucleoprotein 40 kDa protein [K12857]
- Ddx23 (126493781): probable ATP-dependent RNA helicase DDX23 [K12858; EC 5.6.2.7]
- 126515406: thioredoxin-like protein 4A [K12859]
- Cdc5l (126486828): cell division cycle 5-like protein [K12860]
- Bcas2 (126510853): pre-mRNA-splicing factor SPF27 [K12861]
- 126495057: pleiotropic regulator 1-like [K12862]
- 126496077: pleiotropic regulator 1-like [K12862]
- Plrg1 (126511606): pleiotropic regulator 1 [K12862]
- 126511725: pleiotropic regulator 1-like [K12862]
- Cwc15 (126487667): spliceosome-associated protein CWC15 homolog [K12863]
- 126498422: spliceosome-associated protein CWC15 homolog [K12863]
- 126497103: LOW QUALITY PROTEIN: beta-catenin-like protein 1 [K12864]
- Ctnnbl1 (126506997): beta-catenin-like protein 1 isoform X1 [K12864]
- Pqbp1 (126512823): polyglutamine-binding protein 1 [K12865]
- Wbp11 (126497261): WW domain-binding protein 11 [K12866]
- Xab2 (126491603): pre-mRNA-splicing factor SYF1 [K12867]
- Syf2 (126508623): pre-mRNA-splicing factor SYF2 [K12868]
- Crnkl1 (126512028): crooked neck-like protein 1 [K12869]
- Isy1 (126515615): pre-mRNA-splicing factor ISY1 homolog [K12870]
- 126496376: coiled-coil domain-containing protein 12-like [K12871]
- Ccdc12 (126499858): coiled-coil domain-containing protein 12 [K12871]
- 126507549: coiled-coil domain-containing protein 12-like [K12871]
- Rbm22 (126511014): pre-mRNA-splicing factor RBM22 [K12872]
- 126489820: protein BUD31 homolog [K12873]
- 126495135: protein BUD31 homolog [K12873]
- Aqr (126495065): RNA helicase aquarius isoform X1 [K12874]
- Acin1 (126490913): apoptotic chromatin condensation inducer in the nucleus isoform X1 [K12875]
- Rbm8a (126490092): RNA-binding protein 8A isoform X1 [K12876]
- 126491636: RNA-binding protein 8A-like [K12876]
- 126495039: protein mago nashi homolog 2 isoform X1 [K12877]
- Magoh (126498058): protein mago nashi homolog isoform X1 [K12877]
- 126505499: protein mago nashi homolog [K12877]
- Thoc1 (126505651): THO complex subunit 1 [K12878]
- Thoc2 (126486562): THO complex subunit 2 isoform X1 [K12879]
- 126509606: LOW QUALITY PROTEIN: THO complex subunit 2-like [K12879]
- Thoc3 (126502926): THO complex subunit 3 [K12880]
- Alyref (126500335): THO complex subunit 4 [K12881]
- Ncbp1 (126509931): nuclear cap-binding protein subunit 1 [K12882]
- Ncbp2 (126512177): nuclear cap-binding protein subunit 2 isoform X1 [K12883]
- 126490769: LOW QUALITY PROTEIN: heterogeneous nuclear ribonucleoproteins C1/C2-like [K12884]
- Hnrnpc (126492842): heterogeneous nuclear ribonucleoproteins C1/C2 isoform X1 [K12884]
- Rbmx (126512112): RNA-binding motif protein, X chromosome [K12885]
- Hnrnpk (126502568): heterogeneous nuclear ribonucleoprotein K isoform X1 [K12886]
- Hnrnpm (126494049): heterogeneous nuclear ribonucleoprotein M isoform X1 [K12887]
- Hnrnpu (126502139): heterogeneous nuclear ribonucleoprotein U [K12888]
- Pcbp1 (126515574): poly(rC)-binding protein 1 [K12889]
- Srsf1 (126510572): serine/arginine-rich splicing factor 1 [K12890]
- Srsf2 (126500324): serine/arginine-rich splicing factor 2 [K12891]
- 126508808: LOW QUALITY PROTEIN: serine/arginine-rich splicing factor 3-like [K12892]
- Srsf6 (126506939): serine/arginine-rich splicing factor 6 [K12893]
- Srsf4 (126507182): LOW QUALITY PROTEIN: serine/arginine-rich splicing factor 4 [K12893]
- Srsf5 (126511389): serine/arginine-rich splicing factor 5 isoform X1 [K12893]
- 126497081: serine/arginine-rich splicing factor 7-like [K12896]
- Srsf7 (126514533): serine/arginine-rich splicing factor 7 isoform X1 [K12896]
- Tra2a (126491138): transformer-2 protein homolog alpha isoform X1 [K12897]
- Tra2b (126504204): transformer-2 protein homolog beta isoform X1 [K12897]
- Srsf10 (126508408): serine/arginine-rich splicing factor 10 isoform X1 [K12900]
- 126494157: eukaryotic initiation factor 4A-III-like [K13025; EC 5.6.2.7]
- 126494938: eukaryotic initiation factor 4A-III-like [K13025; EC 5.6.2.7]
- 126496306: eukaryotic initiation factor 4A-III-like [K13025; EC 5.6.2.7]
- Eif4a3 (126500497): eukaryotic initiation factor 4A-III [K13025; EC 5.6.2.7]
- Sf1 (126498238): LOW QUALITY PROTEIN: splicing factor 1 [K13095]
- 126515186: LOW QUALITY PROTEIN: splicing factor 1-like [K13095]
- Fus (126515932): RNA-binding protein FUS isoform X1 [K13098]
- Gpkow (126512817): G-patch domain and KOW motifs-containing protein isoform X1 [K13101]
- 126494508: LOW QUALITY PROTEIN: BUD13 homolog [K13106]
- Bud13 (126509965): BUD13 homolog [K13106]
- Rbmx2 (126492197): LOW QUALITY PROTEIN: RNA-binding motif protein, X-linked 2 [K13107]
- Snip1 (126509353): smad nuclear-interacting protein 1 [K13108]
- 126512640: smad nuclear-interacting protein 1-like [K13108]
- 126499582: LOW QUALITY PROTEIN: THO complex subunit 5 homolog [K13174]
- Thoc5 (126500730): THO complex subunit 5 homolog [K13174]
- Thoc6 (126496843): THO complex subunit 6 homolog isoform X1 [K13175]
- 126507857: THO complex subunit 7 homolog [K13176]
- Thoc7 (126512629): THO complex subunit 7 homolog [K13176]
- 126486817: U1 spliceosomal RNA [K14276]
- 126487085: U1 spliceosomal RNA [K14276]
- 126487301: U1 spliceosomal RNA [K14276]
- 126487686: U1 spliceosomal RNA [K14276]
- 126488126: U1 spliceosomal RNA [K14276]
- 126488309: U1 spliceosomal RNA [K14276]
- 126488693: U1 spliceosomal RNA [K14276]
- 126488968: U1 spliceosomal RNA [K14276]
- 126489632: U1 spliceosomal RNA [K14276]
- 126489739: U1 spliceosomal RNA [K14276]
- 126490050: U1 spliceosomal RNA [K14276]
- 126490279: U1 spliceosomal RNA [K14276]
- 126490576: U1 spliceosomal RNA [K14276]
- 126491312: U1 spliceosomal RNA [K14276]
- 126491647: U1 spliceosomal RNA [K14276]
- 126492525: U1 spliceosomal RNA [K14276]
- 126492691: U1 spliceosomal RNA [K14276]
- 126493100: U1 spliceosomal RNA [K14276]
- 126494174: U1 spliceosomal RNA [K14276]
- 126495639: U1 spliceosomal RNA [K14276]
- 126495640: U1 spliceosomal RNA [K14276]
- 126495641: U1 spliceosomal RNA [K14276]
- 126495642: U1 spliceosomal RNA [K14276]
- 126495686: U1 spliceosomal RNA [K14276]
- 126496280: U1 spliceosomal RNA [K14276]
- 126496861: U1 spliceosomal RNA [K14276]
- 126498734: U1 spliceosomal RNA [K14276]
- 126498967: U1 spliceosomal RNA [K14276]
- 126499627: U1 spliceosomal RNA [K14276]
- 126499628: U1 spliceosomal RNA [K14276]
- 126499629: U1 spliceosomal RNA [K14276]
- 126499630: U1 spliceosomal RNA [K14276]
- 126499638: U1 spliceosomal RNA [K14276]
- 126499644: U1 spliceosomal RNA [K14276]
- 126499645: U1 spliceosomal RNA [K14276]
- 126499646: U1 spliceosomal RNA [K14276]
- 126500180: U1 spliceosomal RNA [K14276]
- 126500676: U1 spliceosomal RNA [K14276]
- 126501008: U1 spliceosomal RNA [K14276]
- 126501476: U1 spliceosomal RNA [K14276]
- 126501887: U1 spliceosomal RNA [K14276]
- 126502255: U1 spliceosomal RNA [K14276]
- 126503069: U1 spliceosomal RNA [K14276]
- 126503173: U1 spliceosomal RNA [K14276]
- 126503685: U1 spliceosomal RNA [K14276]
- 126503986: U1 spliceosomal RNA [K14276]
- 126504731: U1 spliceosomal RNA [K14276]
- 126505303: U1 spliceosomal RNA [K14276]
- 126505881: U1 spliceosomal RNA [K14276]
- 126506043: U1 spliceosomal RNA [K14276]
- 126506355: U1 spliceosomal RNA [K14276]
- 126506637: U1 spliceosomal RNA [K14276]
- 126507392: U1 spliceosomal RNA [K14276]
- 126507555: U1 spliceosomal RNA [K14276]
- 126507567: U1 spliceosomal RNA [K14276]
- 126507568: U1 spliceosomal RNA [K14276]
- 126508276: U1 spliceosomal RNA [K14276]
- 126508470: U1 spliceosomal RNA [K14276]
- 126510096: U1 spliceosomal RNA [K14276]
- 126510466: U1 spliceosomal RNA [K14276]
- 126510771: U1 spliceosomal RNA [K14276]
- 126510772: U1 spliceosomal RNA [K14276]
- 126510879: U1 spliceosomal RNA [K14276]
- 126511490: U1 spliceosomal RNA [K14276]
- 126511617: U1 spliceosomal RNA [K14276]
- 126511897: U1 spliceosomal RNA [K14276]
- 126512367: U1 spliceosomal RNA [K14276]
- 126512406: U1 spliceosomal RNA [K14276]
- 126512437: U1 spliceosomal RNA [K14276]
- 126512620: U1 spliceosomal RNA [K14276]
- 126513006: U1 spliceosomal RNA [K14276]
- 126513538: U1 spliceosomal RNA [K14276]
- 126513570: U1 spliceosomal RNA [K14276]
- 126513669: U1 spliceosomal RNA [K14276]
- 126514537: U1 spliceosomal RNA [K14276]
- 126486818: U2 spliceosomal RNA [K14277]
- 126486887: U2 spliceosomal RNA [K14277]
- 126487434: U2 spliceosomal RNA [K14277]
- 126489500: U2 spliceosomal RNA [K14277]
- 126489501: U2 spliceosomal RNA [K14277]
- 126489502: U2 spliceosomal RNA [K14277]
- 126493463: U2 spliceosomal RNA [K14277]
- 126493967: U2 spliceosomal RNA [K14277]
- 126496197: U2 spliceosomal RNA [K14277]
- 126496244: U2 spliceosomal RNA [K14277]
- 126496872: U2 spliceosomal RNA [K14277]
- 126497421: U2 spliceosomal RNA [K14277]
- 126497422: U2 spliceosomal RNA [K14277]
- 126498947: U2 spliceosomal RNA [K14277]
- 126499633: U2 spliceosomal RNA [K14277]
- 126499763: U2 spliceosomal RNA [K14277]
- 126501479: U2 spliceosomal RNA [K14277]
- 126501888: U2 spliceosomal RNA [K14277]
- 126502422: U2 spliceosomal RNA [K14277]
- 126503174: U2 spliceosomal RNA [K14277]
- 126504953: U2 spliceosomal RNA [K14277]
- 126509494: U2 spliceosomal RNA [K14277]
- 126510584: U2 spliceosomal RNA [K14277]
- 126510587: U2 spliceosomal RNA [K14277]
- 126510589: U2 spliceosomal RNA [K14277]
- 126512926: U2 spliceosomal RNA [K14277]
- 126513766: U2 spliceosomal RNA [K14277]
- 126514580: U2 spliceosomal RNA [K14277]
- 126515119: U2 spliceosomal RNA [K14277]
- 126499343: U4 spliceosomal RNA [K14278]
- 126501480: U4 spliceosomal RNA [K14278]
- 126501890: U4 spliceosomal RNA [K14278]
- 126509938: U4 spliceosomal RNA [K14278]
- 126511754: U4 spliceosomal RNA [K14278]
- 126511758: U4 spliceosomal RNA [K14278]
- 126512643: U4 spliceosomal RNA [K14278]
- 126512672: U4 spliceosomal RNA [K14278]
- 126513543: U4 spliceosomal RNA [K14278]
- 126494535: U5 spliceosomal RNA [K14279]
- 126494542: U5 spliceosomal RNA [K14279]
- 126494543: U5 spliceosomal RNA [K14279]
- 126494544: U5 spliceosomal RNA [K14279]
- 126494545: U5 spliceosomal RNA [K14279]
- 126502258: U5 spliceosomal RNA [K14279]
- 126505417: U5 spliceosomal RNA [K14279]
- 126507556: U5 spliceosomal RNA [K14279]
- 126507557: U5 spliceosomal RNA [K14279]
- 126514481: U5 spliceosomal RNA [K14279]
- 126486548: U6 spliceosomal RNA [K14280]
- 126486549: U6 spliceosomal RNA [K14280]
- 126486550: U6 spliceosomal RNA [K14280]
- 126486586: U6 spliceosomal RNA [K14280]
- 126486587: U6 spliceosomal RNA [K14280]
- 126486588: U6 spliceosomal RNA [K14280]
- 126486811: U6 spliceosomal RNA [K14280]
- 126486837: U6 spliceosomal RNA [K14280]
- 126486842: U6 spliceosomal RNA [K14280]
- 126486849: U6 spliceosomal RNA [K14280]
- 126486882: U6 spliceosomal RNA [K14280]
- 126486890: U6 spliceosomal RNA [K14280]
- 126487023: U6 spliceosomal RNA [K14280]
- 126487024: U6 spliceosomal RNA [K14280]
- 126487025: U6 spliceosomal RNA [K14280]
- 126487026: U6 spliceosomal RNA [K14280]
- 126487086: U6 spliceosomal RNA [K14280]
- 126487386: U6 spliceosomal RNA [K14280]
- 126487485: U6 spliceosomal RNA [K14280]
- 126487512: U6 spliceosomal RNA [K14280]
- 126487565: U6 spliceosomal RNA [K14280]
- 126487588: U6 spliceosomal RNA [K14280]
- 126487589: U6 spliceosomal RNA [K14280]
- 126487641: U6 spliceosomal RNA [K14280]
- 126487642: U6 spliceosomal RNA [K14280]
- 126487643: U6 spliceosomal RNA [K14280]
- 126487806: U6 spliceosomal RNA [K14280]
- 126487839: U6 spliceosomal RNA [K14280]
- 126487840: U6 spliceosomal RNA [K14280]
- 126487878: U6 spliceosomal RNA [K14280]
- 126487934: U6 spliceosomal RNA [K14280]
- 126488129: U6 spliceosomal RNA [K14280]
- 126488134: U6 spliceosomal RNA [K14280]
- 126488356: U6 spliceosomal RNA [K14280]
- 126488466: U6 spliceosomal RNA [K14280]
- 126488516: U6 spliceosomal RNA [K14280]
- 126488517: U6 spliceosomal RNA [K14280]
- 126488518: U6 spliceosomal RNA [K14280]
- 126488586: U6 spliceosomal RNA [K14280]
- 126488587: U6 spliceosomal RNA [K14280]
